AGORA2 Turicibacter sp HGF1: CoA synthesis
Organism: Turicibacter sp HGF1
7 reactions and 5 genes.

reaction | equation | compartment | EC | gene rule | PMID
acyl-carrier protein synthase | apoprotein + Coenzyme A → acyl carrier protein + proton + adenosine 3,5-bismonophosphate(4-) | cytosol | 2.7.8.7 | HMPREF9402_RS00560 | -
Pantothenate Kinase | ATP + (R)-Pantothenate → D-4-Phosphopantothenate + ADP + proton | cytosol | 2.7.1.33 | HMPREF9402_RS00575 | -
Phosphopantothenate-Cysteine Ligase | D-4-Phosphopantothenate + ATP + L-cysteine → N-((R)-4-Phosphopantothenoyl)-L-cysteine + AMP + proton + Diphosphate | cytosol | 6.3.2.-, 6.3.2.5 | HMPREF9402_RS00580 | -
Phosphopantothenoylcysteine Decarboxylase | N-((R)-4-Phosphopantothenoyl)-L-cysteine + proton → Carbon dioxide + Pantetheine 4-phosphate | cytosol | 4.1.1.36 | HMPREF9402_RS00580 and HMPREF9402_RS00580 | -
Phosphopantetheine Adenylyltransferase (Ec 2.7.7.3) | ATP + proton + Pantetheine 4-phosphate → Dephospho-CoA + Diphosphate | cytosol | - | HMPREF9402_RS01235 | -
Dephospho Coenzyme A Kinase | ATP + Dephospho-CoA → ADP + Coenzyme A + proton | cytosol | 2.7.1.24 | HMPREF9402_RS06770 | -
(R)-4-Phosphopantothenate:L-Cysteine Ligase Ec:6.3.2.5 | D-4-Phosphopantothenate + CTP + L-cysteine → N-((R)-4-Phosphopantothenoyl)-L-cysteine + CMP + proton + Diphosphate | cytosol | 6.3.2.5 | HMPREF9402_RS00580 | -